# O-Antigen nucleotide sugar biosynthesis - Luteolibacter luteus
KEGG pathway luo00541
Organism: Luteolibacter luteus (Prokaryotes > Bacteria > Verrucomicrobiota > Luteolibacter)
Projected from a reference pathway through KEGG orthologs, so not all of it need apply to this organism.
Class: Metabolism > Glycan biosynthesis and metabolism

## GDP-L-Fuc biosynthesis, GDP-Man => GDP-L-Fuc (module M01016, complete in this genome)
(1) GDP-mannose => GDP-4-dehydro-6-deoxy-D-mannose. GDP-mannose <=> GDP-4-dehydro-6-deoxy-D-mannose + H2O (R00888, EC 4.2.1.47). Catalysed by GDPmannose 4,6-dehydratase: gmd (HHL09_14540).
(2) GDP-4-dehydro-6-deoxy-D-mannose => GDP-L-fucose. GDP-L-fucose + NADP+ <=> GDP-4-dehydro-6-deoxy-D-mannose + NADPH + H+ (R05692, EC 1.1.1.271). Catalysed by GDP-L-fucose synthase: HHL09_14530.

## dTDP-L-Rha biosynthesis, Glc-1P => dTDP-L-Rha (module M00793, partly present)
(1) D-Glucose 1-phosphate => dTDP-glucose. dTTP + D-Glucose 1-phosphate <=> Diphosphate + dTDP-glucose (R02328, EC 2.7.7.24). Catalysed by glucose-1-phosphate thymidylyltransferase: rfbA (HHL09_15205).
(2) dTDP-glucose => dTDP-4-oxo-6-deoxy-D-glucose. dTDP-glucose <=> dTDP-4-oxo-6-deoxy-D-glucose + H2O (R06513, EC 4.2.1.46). Catalysed by dTDP-glucose 4,6-dehydratase: HHL09_14515, rfbB (HHL09_15200).
(3) dTDP-4-oxo-6-deoxy-D-glucose => dTDP-4-dehydro-beta-L-rhamnose. Reaction R06514. No gene is listed for this step.
(4) dTDP-4-dehydro-beta-L-rhamnose => dTDP-L-rhamnose. dTDP-L-rhamnose + NADP+ <=> dTDP-4-dehydro-beta-L-rhamnose + NADPH + H+ (R02777, EC 1.1.1.133). Catalysed by dTDP-4-dehydrorhamnose reductase: HHL09_11895, HHL09_15195.

## Further reactions
UDP-glucose => UDP-glucuronate. UDP-glucose + H2O + 2 NAD+ <=> UDP-glucuronate + 2 NADH + 2 H+ (R00286, EC 1.1.1.22). Catalysed by UDPglucose 6-dehydrogenase: HHL09_20835.
UDP-N-acetyl-alpha-D-glucosamine => UDP-N-acetyl-2-amino-2-deoxy-D-glucuronate. UDP-N-acetyl-alpha-D-glucosamine + 2 NAD+ + H2O <=> UDP-N-acetyl-2-amino-2-deoxy-D-glucuronate + 2 NADH + 2 H+ (R00421, EC 1.1.1.136). Catalysed by UDP-N-acetyl-D-glucosamine dehydrogenase: HHL09_14520.
UDP-N-acetyl-2-amino-2-deoxy-D-glucuronate => UDP-2-acetamido-2-deoxy-alpha-D-ribo-hex-3-uluronate. UDP-N-acetyl-2-amino-2-deoxy-D-glucuronate + NAD+ <=> UDP-2-acetamido-2-deoxy-alpha-D-ribo-hex-3-uluronate + NADH + H+ (R10140, EC 1.1.1.335). Catalysed by UDP-N-acetyl-2-amino-2-deoxyglucuronate dehydrogenase: HHL09_22720.
D-Mannose 1-phosphate <=> GDP-mannose. GTP + D-Mannose 1-phosphate <=> Diphosphate + GDP-mannose (R00885, EC 2.7.7.13). Catalysed by mannose-1-phosphate guanylyltransferase: HHL09_11885.
D-Glucose 1-phosphate <=> UDP-glucose. UTP + D-Glucose 1-phosphate <=> Diphosphate + UDP-glucose (R00289, EC 2.7.7.9). Catalysed by UTP--glucose-1-phosphate uridylyltransferase: HHL09_20545.

## Other genes on the map
galE (HHL09_02135): UDP-glucose 4-epimerase GalE [K01784; EC 5.1.3.2]
HHL09_03135: NAD-dependent epimerase/dehydratase family protein [K01784; EC 5.1.3.2]
glf (HHL09_14640): UDP-galactopyranose mutase [K01854; EC 5.4.99.9]
HHL09_21670: NAD-dependent epimerase/dehydratase family protein [K08679; EC 5.1.3.6]
HHL09_15735: mannose-6-phosphate isomerase [K01809; EC 5.3.1.8]

## Modules complete in this genome
GDP-L-Fuc biosynthesis, GDP-Man => GDP-L-Fuc (M01016)
